Organism: Blastococcus saxobsidens DD2. Proteins placed by automatic annotation (unreviewed entries).

Sub-pathway: L-tryptophan from chorismate
Step 1 of 5: anthranilate synthase (EC 4.1.3.27). Genes: trpE (BLASA_2275, H6RUL4)
  chorismate + L-glutamine = anthranilate + pyruvate + L-glutamate + H(+) [RHEA:21732]
Step 2 of 5: anthranilate phosphoribosyltransferase (EC 2.4.2.18). Genes: trpD (BLASA_2113, H6RSS0)
  N-(5-phospho-beta-D-ribosyl)anthranilate + diphosphate = 5-phospho-alpha-D-ribose 1-diphosphate + anthranilate [RHEA:11768]
Step 4 of 5: indole-3-glycerol-phosphate synthase (EC 4.1.1.48). Genes: trpC (BLASA_2277, H6RUL6)
  1-(2-carboxyphenylamino)-1-deoxy-D-ribulose 5-phosphate + H(+) = (1S,2R)-1-C-(indol-3-yl)glycerol 3-phosphate + CO2 + H2O [RHEA:23476]
Step 5 of 5: tryptophan synthase (EC 4.2.1.20). Genes: trpB (BLASA_2279, H6RUL8), trpA (BLASA_2280, H6RUL9)
  (1S,2R)-1-C-(indol-3-yl)glycerol 3-phosphate + L-serine = D-glyceraldehyde 3-phosphate + L-tryptophan + H2O [RHEA:10532]

Pathway: L-tryptophan biosynthesis (amino-acid biosynthesis) in Blastococcus saxobsidens DD2.
